Malonyl-CoA biosynthesis in Pseudoduganella lurida

Class: Lipid metabolism. Proteins placed by automatic annotation (unreviewed entries).

Sub-pathway: malonyl-CoA from acetyl-CoA
Step 1 of 1: biotin carboxylase (EC 6.3.4.14). Genes: IP91_02954 (A0A562R556)
  N(6)-biotinyl-L-lysyl-[protein] + hydrogencarbonate + ATP = N(6)-carboxybiotinyl-L-lysyl-[protein] + ADP + phosphate + H(+) [RHEA:13501]
Step 1 of 1: acetyl-CoA carboxytransferase (EC 2.1.3.15). Genes: accD (IP91_04331, A0A562QZJ3), accA (IP91_00947, A0A562RLV2)
  N(6)-carboxybiotinyl-L-lysyl-[protein] + acetyl-CoA = N(6)-biotinyl-L-lysyl-[protein] + malonyl-CoA [RHEA:54728]
